EMBL GEMs Pontibacillus halophilus JSM 076056 DSM 19796, a genome-scale metabolic model of Pontibacillus halophilus JSM 076056 DSM 19796: subsystems with one or two reactions
The model file names no subsystems; reactions are grouped by the subsystem or pathway that their identifiers have in BiGG, VMH, KEGG or MetaCyc, so a group may be only a fragment of its pathway.

Ubiquinone and other terpenoid-quinone biosynthesis
1. 2 succinyl 6 hydroxy 2 4 cyclohexadiene 1 carboxylate synthase (2S6HCCi), EC 2.2.1.9, 2.5.1.64, 4.1.1.71
   2-Oxoglutarate + H+ + Isochorismate => 2-Succinyl-6-hydroxy-2,4-cyclohexadiene-1-carboxylate + CO2 + Pyruvate  (cytosol)
   Genes: WP_026801401.1

Benzoate degradation
1. 3-oxoadipyl-CoA thiolase (3OXCOAT), EC 2.3.1.174
   Coenzyme A + 3-Oxoadipyl-CoA => Acetyl-CoA + Succinyl-CoA  (cytosol)
   Genes: WP_026800964.1 or WP_026801798.1

Carbohydrate Metabolism
1. Acetolactate decarboxylase (ACLDC), EC 4.1.1.5
   (S)-2-Acetolactate + H+ => CO2 + R Acetoin  (cytosol)

Vitamins & Cofactor Biosynthesis
1. [acyl-carrier-protein] phosphodiesterase (ACPpds), EC 3.1.4.14
   Acyl carrier protein + H2O => Apoprotein + H+ + Pantetheine 4'-phosphate  (cytosol)
   Genes: WP_026800607.1

Vitamins and Cofactor Biosynthesis
1. Acyl Carrier Protein Synthase (ACPS), EC 3.6.1.-
   Coenzyme A + H2O => 2 H+ + Pantetheine 4'-phosphate + Adenosine 3',5'-bisphosphate  (cytosol)
   Genes: WP_026801984.1
2. Phosphopantothenate-cysteine ligase (PPNCL), EC 6.3.2.5
   D-4'-Phosphopantothenate + CTP + L-Cysteine => N-((R)-4-Phosphopantothenoyl)-L-cysteine + CDP + H+ + Phosphate  (cytosol)
   Genes: WP_026799722.1

Propanoate metabolism
1. Acetyl-CoA synthase (propionate) (ACS2), EC 6.2.1.17
   ATP + Coenzyme A + Propionate (n-C3:0) => AMP + Propanoyl-CoA + Diphosphate  (cytosol)
   Genes: WP_026799255.1 or WP_026799306.1
2. Propionyl-CoA carboxylase (PPCOAC), EC 6.4.1.3
   ATP + Bicarbonate + Propanoyl-CoA => ADP + H+ + (S)-Methylmalonyl-CoA + Phosphate  (cytosol)
   Genes: WP_026799299.1 or WP_026800850.1 or (WP_026799296.1 and WP_026800850.1)

Alternate Carbon, Butanediol Metabolism
1. Acetoin dehydrogenase (ACTD2)
   Coenzyme A + Nicotinamide adenine dinucleotide + R Acetoin => Acetaldehyde + Acetyl-CoA + H+ + Nicotinamide adenine dinucleotide - reduced  (cytosol)
   Genes: WP_026801719.1 and WP_026801720.1 and WP_036770645.1

Pyruvate Met
1. Acylphosphatase (2) (ACYP_2), EC 3.6.1.7
   Acetyl phosphate + H2O => Acetate + H+ + Phosphate  (cytosol)
   Genes: WP_081658172.1

Nucleotides
1. Adenylate kinase (d form) (ADKd)
   DAMP + DATP <=> 2 DADP  (cytosol)
   Genes: WP_026801471.1
2. Sulfate adenylyltransferase (SADT), EC 2.7.7.4
   ATP + H+ + Sulfate => Adenosine 5'-phosphosulfate + Diphosphate  (cytosol)
   Genes: WP_036768834.1

Purine metabolism (De novo)
1. Phosphoribosylaminoimidazole carboxylase  ATP dependent (AIRC1)
   5-amino-1-(5-phospho-D-ribosyl)imidazole + ATP + CO2 + H2O => 5-amino-1-(5-phospho-D-ribosyl)imidazole-4-carboxylate + ADP + 2 H+ + Phosphate  (cytosol)
   Genes: WP_026801590.1 and WP_051240073.1

Stickland Reaction
1. D-alanine transaminase (ALATA_D), EC 2.6.1.21
   2-Oxoglutarate + D-Alanine <=> D-Glutamate + Pyruvate  (cytosol)
   Genes: WP_026800346.1

Redox Metabolism
1. Aldehyde dehydrogenase  formaldehyde  NAD (ALDD1), EC 1.2.1.46
   Formaldehyde + H2O + Nicotinamide adenine dinucleotide => Formate + 2 H+ + Nicotinamide adenine dinucleotide - reduced  (cytosol)
   Genes: WP_026801273.1

Sulfur metabolism
1. Adenosine 5'-phosphosulfate reductase; (APSR), EC 1.8.4.10
   Adenosine 5'-phosphosulfate + Reduced thioredoxin => AMP + 2 H+ + Sulfite + Oxidized thioredoxin  (cytosol)
   Genes: WP_026800049.1
2. Metanesulfonate reductase  NADPH2 (MSULR), EC 1.8.2.2
   3 H2O + 3 Nicotinamide adenine dinucleotide phosphate + Methanethiol <=> 4 H+ + Methanesulfonate + 3 Nicotinamide adenine dinucleotide phosphate - reduced  (cytosol)

ATP-driven transport
1. L-arginine transport via ABC system (ARGabc), EC 3.6.3.21
   ATP [cytosol] + H2O [cytosol] + L-Arginine [extracellular space] => ADP [cytosol] + L-Arginine [cytosol] + H+ [cytosol] + Phosphate [cytosol]
   Genes: WP_026799951.1 and WP_026799952.1 and WP_026799953.1
2. Raffinose transport via ABC system (import) (RAFFabc)
   ATP [cytosol] + H2O [cytosol] + Raffinose [extracellular space] => ADP [cytosol] + H+ [cytosol] + Phosphate [cytosol] + Raffinose [cytosol]

Glycine, serine and threonine metabolism
1. Betaine-aldehyde dehydrogenase (BETALDHx), EC 1.2.1.8
   Betaine aldehyde + H2O + Nicotinamide adenine dinucleotide => Glycine betaine + 2 H+ + Nicotinamide adenine dinucleotide - reduced  (cytosol)
   Genes: WP_026800782.1 or WP_026801159.1
2. Glycine-cleavage complex (GCCa), EC 1.4.4.2
   Glycine + H+ + Lipoylprotein => CO2 + S Aminomethyldihydrolipoylprotein  (cytosol)
   Genes: WP_026801047.1 and WP_026801048.1

Aromatic Compound degradation
1. Benzaldehyde dehydrogenase (BZDH), EC 1.2.1.29
   H2O + Nicotinamide adenine dinucleotide + Benzaldehyde => 2 H+ + Nicotinamide adenine dinucleotide - reduced + Benzoate  (cytosol)
   Genes: WP_026801159.1
2. VNDH 2 (VNDH_2), EC 1.2.1.64
   H2O + Nicotinamide adenine dinucleotide + 4-Hydroxybenzaldehyde => 4-Hydroxybenzoate + 2 H+ + Nicotinamide adenine dinucleotide - reduced  (cytosol)
   Genes: WP_026801159.1

Cellulose Metabolism
1. Cellobiose phosphorylase (CEPA), EC 2.4.1.20
   Phosphate + Cellobiose <=> D-Glucose 1-phosphate + D-Glucose  (cytosol)

Other function
1. Choline dehydrogenase  FAD dependent (CHOLD2), EC 1.1.99.1
   Choline + Flavin adenine dinucleotide oxidized => Betaine aldehyde + Flavin adenine dinucleotide reduced  (cytosol)
   Genes: WP_081658211.1

Other Amino Acid Metabolism
1. D amino acid oxidase (DALAOX), EC 1.4.3.3
   D-Alanine + H2O + O2 => Hydrogen peroxide + Ammonium + Pyruvate  (cytosol)
   Genes: WP_036769872.1

Folate biosynthesis
1. Dihydroneopterin aldolase (DHNPA_1)
   Dihydroneopterin => Glycolaldehyde + 2 Amino 4 hydroxy 6 hydroxymethyl 7 8 dihydropteridine  (cytosol)
   Genes: WP_026801685.1

UTP/CTP de novo Synthesis
1. DHORD3, EC 1.3.3.1
   (S)-Dihydroorotate + Menaquinone 6 <=> Orotate + Menaquinol 6  (cytosol)

Riboflavin metabolism
1. GTP cyclohydrolase II (GTPCII)
   GTP + 3 H2O => Formate + 2 H+ + Diphosphate + 2 5 Diamino 6 hydroxy 4 5 phosphoribosylamino pyrimidine  (cytosol)
   Genes: WP_026799088.1
2. Diaminohydroxyphosphoribosylaminopyrimidine deaminase (DHPPDA)
   H+ + H2O + 2 5 Diamino 6 hydroxy 4 5 phosphoribosylamino pyrimidine => 5-Amino-6-(5'-phosphoribosylamino)uracil + Ammonium  (cytosol)
   Genes: WP_026799090.1

Fructose and mannose metabolism
1. D Fructose 1 phosphate D glyceraldehyde 3 phosphate lyase (FBA2), EC 4.1.2.13
   D-Fructose 1-phosphate <=> Dihydroxyacetone phosphate + D-Glyceraldehyde  (cytosol)
   Genes: WP_026799034.1

Methane metabolism
1. Formate dehydrogenase (FDH), EC 1.2.1.2
   Formate + Nicotinamide adenine dinucleotide => CO2 + Nicotinamide adenine dinucleotide - reduced  (cytosol)
   Genes: WP_026800648.1 and WP_026800649.1

Energy Metabolism
1. Quinon:iron(III) oxidoreductase (FERIRDe)
   2 Fe3+ [extracellular space] + Ubiquinol [cytosol] => 2 Fe2+ [extracellular space] + 2 H+ [extracellular space] + Ubiquinone [cytosol]

One carbon pool by folate
1. Glycine cleavage complex (GCCb), EC 2.1.2.10
   5,6,7,8-Tetrahydrofolate + S Aminomethyldihydrolipoylprotein => 5,10-Methylenetetrahydrofolate + Ammonium + Dihydrolipolprotein  (cytosol)
   Genes: WP_026801046.1 or (WP_026799897.1 and WP_026801046.1)

Glyoxylate and dicarboxylate metabolism
1. Glycine oxidase (GLYO1), EC 1.4.3.19, 1.4.3.3
   Glycine + H2O + O2 => Glyoxylate + Hydrogen peroxide + Ammonium  (cytosol)
   Genes: WP_036769872.1
2. Glyoxylate oxidase (GLXO1)
   Glyoxylate + H2O + Nicotinamide adenine dinucleotide => 2 H+ + Nicotinamide adenine dinucleotide - reduced + Oxalate  (cytosol)
   Genes: WP_026801273.1

Calvin cycle/Pentose phosphate pathway
1. Glyoxalase I; Ni-dependent (GLYOX_1), EC 4.4.1.5
   (R)-S-Lactoylglutathione <=> Reduced glutathione + Methylglyoxal  (cytosol)

Glutathione metabolism
1. Glutathione peridoxase (GTHPi), EC 1.11.1.9
   2 Reduced glutathione + Hydrogen peroxide => Oxidized glutathione + 2 H2O  (cytosol)
   Genes: WP_026799605.1

Terpenoid backbone biosynthesis
1. Hydroxymethylglutaryl-CoA lyase (HMGL), EC 4.1.3.4
   Hydroxymethylglutaryl CoA => Acetoacetate + Acetyl-CoA  (cytosol)
   Genes: WP_026799297.1

Glycine, serine, alanine, and threonine metabolism
1. HSDx, EC 1.1.1.3
   L-Homoserine + Nicotinamide adenine dinucleotide <=> L-Aspartate 4-semialdehyde + H+ + Nicotinamide adenine dinucleotide - reduced  (cytosol)
   Genes: WP_051239919.1

Fatty acid elongation
1. B-ketoacyl synthetase (palmitate, n-C16:0) (KAS8), EC 2.3.1.85
   Acetyl-CoA + 20 H+ + 7 Malonyl-CoA + 14 Nicotinamide adenine dinucleotide phosphate - reduced => 7 CO2 + 8 Coenzyme A + 6 H2O + Hexadecanoate (n-C16:0) + 14 Nicotinamide adenine dinucleotide phosphate  (cytosol)
   Genes: WP_026800203.1 and WP_026800204.1

Channel-type facilitator
1. Potassium transport out via proton antiport (Kt3r)
   Potassium [cytosol] + H+ [extracellular space] => H+ [cytosol] + Potassium [extracellular space]
   Genes: WP_026799876.1 or WP_026802124.1 or WP_026802126.1 or WP_026802127.1 or WP_026802128.1 or WP_036769224.1

Inositol phosphate metabolism
1. Myo Inositol 1 phosphate synthase (MI1PS), EC 5.5.1.4
   D-Glucose 6-phosphate => 1D-myo-Inositol 1-phosphate  (cytosol)
   Genes: WP_051239929.1

1 2 Propanediol Catabolism
1. Methylmalonate-semialdehyde dehydrogenase (propanol) (MMSAD2), EC 1.2.1.87
   Coenzyme A + Nicotinamide adenine dinucleotide + Propanal <=> H+ + Nicotinamide adenine dinucleotide - reduced + Propanoyl-CoA  (cytosol)

Respiratory chain
1. NADPHQR
   H+ + Nicotinamide adenine dinucleotide phosphate - reduced + Menaquinone 6 => Nicotinamide adenine dinucleotide phosphate + Menaquinol 6  (cytosol)
   Genes: WP_026800885.1

Nicotinate and nicotinamide metabolism
1. NAPRTase (NAPRT), EC 2.4.2.11
   H+ + Nicotinate + 5-Phospho-alpha-D-ribose 1-diphosphate => Nicotinate D-ribonucleotide + Diphosphate  (cytosol)
   Genes: WP_051239894.1

Other
1. Ammomnium proton dissociation (NH3c)
   H+ + Ammonia <=> Ammonium  (cytosol)
   Genes: none (spontaneous)

Biomass and maintenance functions
1. Nucleoside-triphosphatase (ATP) (NTP1), EC 3.6.4.9
   ATP + H2O => ADP + H+ + Phosphate  (cytosol)
   Genes: WP_026799728.1 or WP_026802150.1 or WP_036770486.1
2. ATP maintenance requirement (ATPM), EC 3.6.1.15, 3.6.1.3, 3.6.1.5
   ATP + H2O => ADP + H+ + Phosphate  (cytosol)
   Genes: none (spontaneous)

Aromatic Acid Breakdown
1. Phenylacetic acid transport via outer membrane porin (PACt1)
   Phenylacetic acid [extracellular space] <=> Phenylacetic acid [periplasm]
   Genes: WP_026800784.1

Respiration
1. Polyphosphate kinase (PPK2r)
   ATP + Diphosphate => ADP + Inorganic triphosphate  (cytosol)
   Genes: WP_026800557.1 or WP_026801130.1
2. Polyphosphate kinase (PPKr)
   ATP + Phosphate => ADP + Diphosphate  (cytosol)
   Genes: WP_026800557.1

Starch metabolism
1. Pullulane hydrolysis by alpha-1,6 pullulanase and ? (PULLe)
   399 H2O + Pullulan (n=1200 repeat units, alpha-1,4 and alph-1,6 bounds) => 400 Maltotriose  (extracellular space)
   Genes: WP_081658117.1

Raffinose Metabolism
1. Raffinose hydrolyzing enzyme (RAFH), EC 3.2.1.26
   H2O + Raffinose => D-Fructose + Melibiose  (cytosol)
   Genes: WP_081658143.1 or WP_081658195.1

Alternate Carbon source
1. Raffinose hydrolase (RAFHpp), EC 3.2.1.26
   H2O + Raffinose => D-Fructose + Melibiose  (periplasm)
   Genes: WP_081658195.1

Pentose and glucuronate interconversions
1. Ribitol transport in via proton symporter (Rbtt2)
   H+ [extracellular space] + Ribitol [extracellular space] => H+ [cytosol] + Ribitol [cytosol]
2. Ribitol dehydrogenase (RBTDG), EC 1.1.1.56
   Nicotinamide adenine dinucleotide + Ribitol <=> H+ + Nicotinamide adenine dinucleotide - reduced + D-Ribulose  (cytosol)
   Genes: WP_026800958.1

Glycogen and sucrose metabolism
1. Sucrose-phosphate phosphatase (SPP), EC 3.1.3.24
   H2O + Sucrose 6-phosphate => Phosphate + Sucrose  (cytosol)
   Genes: WP_081658156.1

Alanine, aspartate and glutamate metabolism
1. Serine-pyruvate aminotransferase (SPTc), EC 2.6.1.51
   Pyruvate + L-Serine <=> L-Alanine + Hydroxypyruvate  (cytosol)
   Genes: WP_026799357.1

Oxidoreduction of electron transfer metabolites
1. Succinyl-coA reductase (NADPH) (SSCOARy), EC 1.2.1.76
   H+ + Nicotinamide adenine dinucleotide phosphate - reduced + Succinyl-CoA <=> Coenzyme A + Nicotinamide adenine dinucleotide phosphate + Succinic semialdehyde  (cytosol)
   Genes: WP_026799623.1

SUCC transport
1. Succinate transport via ABC system (SUCCabc)
   ATP [cytosol] + H2O [cytosol] + Succinate [extracellular space] => ADP [cytosol] + H+ [cytosol] + Phosphate [cytosol] + Succinate [cytosol]
   Genes: WP_026801616.1

Lipopolysaccharide biosynthesis
1. DTDP-4-dehydrorhamnose reductase (TDPDRRr), EC 1.1.1.133
   DTDP-L-rhamnose + Nicotinamide adenine dinucleotide phosphate <=> DTDP-4-dehydro-6-deoxy-L-mannose + H+ + Nicotinamide adenine dinucleotide phosphate - reduced  (cytosol)
   Genes: WP_026800414.1

Cofactor and Prosthetic Group Metabolism
1. Hydrogen peroxide reductase (thioredoxin) (THIORDXi), EC 1.11.1.16
   Hydrogen peroxide + Reduced thioredoxin => 2 H2O + Oxidized thioredoxin  (cytosol)
   Genes: (WP_026799183.1 and WP_026800267.1) or (WP_026799183.1 and WP_026801266.1) or (WP_026800267.1 and WP_026802197.1) or (WP_026800962.1 and WP_026802197.1) or (WP_026801996.1 and WP_026802197.1)

Thiamine metabolism
1. Thiaminase (TMN), EC 3.5.99.2
   H2O + Thiamin => 4-Amino-5-hydroxymethyl-2-methylpyrimidine + 4-Methyl-5-(2-hydroxyethyl)-thiazole + H+  (cytosol)
   Genes: WP_026798919.1

Tryptophan metabolism
1. Tryptophan transaminase (TRPTA), EC 2.6.1.27
   2-Oxoglutarate + L-Tryptophan <=> L-Glutamate + Indolepyruvate  (cytosol)
   Genes: WP_026800039.1 or WP_026800457.1

Aminosugar metabolism
1. UDP-N-acetyl-D-glucosamine 2-epimerase (Hydrolysis) (UAG2EMA), EC 5.1.3.7
   H2O + UDP-N-acetyl-D-glucosamine => N-Acetyl-D-mannosamine + H+ + UDP  (cytosol)
   Genes: WP_026799013.1 or WP_026800416.1

UREA CYCLE
1. Urease (UREA), EC 3.5.1.5
   2 H+ + H2O + Urea => CO2 + 2 Ammonium  (cytosol)